Organism: Rhodoplanes Z2-YC6860, genome GCF_001579845.1 (Alphaproteobacteria); 2 of 17 orthologous groups of one pathway present.

- Ycf3, Photosystem I assembly protein Ycf3, contains TPR repeats (COG5713): RHPLAN_RS09680 (WP_237180094.1, 280 aa), RHPLAN_RS32785 (WP_068027603.1, 445 aa)
- Ycf37, Photosystem I assembly protein Ycf37, contains TPR repeats (COG5714): RHPLAN_RS01150 (WP_068013140.1, 466 aa), RHPLAN_RS02245 (WP_068013452.1, 631 aa)
Not found in this genome: PsaA (COG5701), PsaB (COG5702), PsaC (COG5703), PsaD (COG5704), PsaE (COG5705), PsaF (COG5706), PsaI (COG5707), PsaJ (COG5708), PsaK (COG5709), PsaL (COG5710), PsaM (COG5711), Ycf4 (COG5712), Ycf33 (COG5715), LHCA5 (COG5743), PsaX (COG5745)

Pathway or system: Photosystem I.
